Transport, Outer Membrane in Legionella drancourtii LLAP12
Subsystem of EMBL GEMs Legionella drancourtii LLAP12, a genome-scale metabolic model of Legionella drancourtii LLAP12. It holds 21 reactions and 9 genes.
The model file names no subsystems; reactions are grouped by the subsystem or pathway that their identifiers have in BiGG, VMH, KEGG or MetaCyc, so a group may be only a fragment of its pathway.

- 4-Hydroxybenzaldehyde [extracellular space] ⇌ 4-Hydroxybenzaldehyde [periplasm]. 4-hydroxybenzaldehyde transport via diffusion (extracellular to periplasm), encoded by WP_006869126.1 or WP_040534157.1.
- Arsenate [extracellular space] ⇌ Arsenate [periplasm]. Arsenate transporter (extracellular to periplasm), encoded by WP_006869126.1 or WP_040534157.1.
- Butanol [extracellular space] ⇌ Butanol [periplasm]. Butanol transport via diffusion (extracellular to periplasm), encoded by WP_006869126.1 or WP_040534157.1.
- Benzaldehyde [periplasm] ⇌ Benzaldehyde [extracellular space]. Benzaldehyde transport via diffusion (Extra-organism to periplasm), encoded by WP_006869126.1 or WP_040534157.1.
- Benzoate [extracellular space] ⇌ Benzoate [periplasm]. Benzoate transport via diffusion (extracellular to periplasm), encoded by WP_006869126.1 or WP_040534157.1.
- Dodecanoate (n-C12:0) [extracellular space] → Dodecanoate (n-C12:0) [periplasm]. Fatty acid (dodecanoate) transport via facilitated irreversible diffusion (extracellular to periplasm), encoded by WP_006869050.1 or WP_006870232.1.
- Guanine [extracellular space] ⇌ Guanine [periplasm]. Guanine transport via diffusion (extracellular to periplasm), encoded by WP_006869126.1 or WP_040534157.1.
- Hexadecanoate (n-C16:0) [extracellular space] → Hexadecanoate (n-C16:0) [periplasm]. Hexadecanoate transport via facilitated irreversible diffusion (extracellular to periplasm), encoded by WP_006869050.1 or WP_006870232.1.
- Hexadecenoate (n-C16:1) [extracellular space] → Hexadecenoate (n-C16:1) [periplasm]. Hexadecenoate transport via facilitated irreversible diffusion (extracellular to periplasm), encoded by WP_006869050.1 or WP_006870232.1.
- Isobutyrate [extracellular space] ⇌ Isobutyrate [periplasm]. Isobutyrate transport via diffusion (extracellular to periplasm), encoded by WP_006869126.1 or WP_040534157.1.
- KDO(2)-lipid IV(A) [periplasm] → KDO(2)-lipid IV(A) [extracellular space]. KDO(2)-lipid IV A transport via vector (periplasm to extracellular), no gene assigned.
- Octadecanoate (n-C18:0) [extracellular space] → Octadecanoate (n-C18:0) [periplasm]. Octadecanoate transport via facilitated irreversible diffusion (extracellular to periplasm), encoded by WP_006869050.1 or WP_006870232.1.
- Octadecenoate (n-C18:1) [extracellular space] → Octadecenoate (n-C18:1) [periplasm]. Octadecenoate (n-C18:1) transport via facilitated irreversible diffusion (extracellular to periplasm), encoded by WP_006869050.1 or WP_006870232.1.
- Oxalate [extracellular space] ⇌ Oxalate [periplasm]. Oxalate:Formate antiporter (extracellular to periplasm), encoded by WP_006869126.1 or WP_040534157.1.
- Toluene [extracellular space] ⇌ Toluene [periplasm]. Toluene  outer membrane porin transport, encoded by WP_006869126.1 or WP_006869796.1 or WP_040534157.1.
- Tetradecanoate (n-C14:0) [extracellular space] → Tetradecanoate (n-C14:0) [periplasm]. Tetradecanoate transport via facilitated irreversible diffusion (extracellular to periplasm), encoded by WP_006869050.1 or WP_006870232.1.
- Tetradecenoate (n-C14:1) [extracellular space] → Tetradecenoate (n-C14:1) [periplasm]. Tetradecenoate transport via facilitated irreversible diffusion (extracellular to periplasm), encoded by WP_006869050.1 or WP_006870232.1.
- Novobiocin [extracellular space] ⇌ Novobiocin [periplasm]. Novobiocin transport via diffusion (extracellular to periplasm), spontaneous (no gene).
- H+ [periplasm] + Novobiocin [periplasm] → H+ [cytosol] + Novobiocin [extracellular space]. Novobiocin transport via TolC system, encoded by (WP_006870125.1 and WP_006870126.1 and WP_040535036.1) or (WP_006870126.1 and WP_006872293.1 and WP_040535036.1).
- Rifampin [extracellular space] ⇌ Rifampin [periplasm]. Rifampin transport via diffusion (extracellular to periplasm), spontaneous (no gene).
- H+ [periplasm] + Rifampin [periplasm] → H+ [cytosol] + Rifampin [extracellular space]. Rifampin transport via TolC system, encoded by (WP_006870125.1 and WP_006870126.1 and WP_040535036.1) or (WP_006870126.1 and WP_006872293.1 and WP_040535036.1).